Organism: Marinobacter psychrophilus. Proteins placed by automatic annotation (unreviewed entries).

Sub-pathway: dUMP from dCTP (dUTP route)
Step 1 of 2: dCTP deaminase (EC 3.5.4.13). Genes: dcd (ABA45_06780, A0A0H4HZR9)
  dCTP + H2O + H(+) = dUTP + NH4(+) [RHEA:22680]
Step 2 of 2: dUTP diphosphatase (EC 3.6.1.23). Genes: dut (ABA45_16690, A0A0H4I467)
  dUTP + H2O = dUMP + diphosphate + H(+) [RHEA:10248]

Pathway: dUMP biosynthesis (pyrimidine metabolism) in Marinobacter psychrophilus.
